Organism: Davidia involucrata
Source: MapMan bin assignment (PLAZA 5.0)

Component FtsH4/11 (3):
Dinv05469, Dinv22890, Dinv35311

FtsH3/10 matrix-AAA heterodimers (4):
Dinv06262, Dinv25689, Dinv35584, Dinv37160

MapMan bin: Protein homeostasis > proteolysis > metallopeptidase activities > FtsH endopeptidase activities > FtsH mitochondrial protease complexes
Identifier: 19.4.5.8.1
Parent bin: Protein homeostasis > proteolysis > metallopeptidase activities > FtsH endopeptidase activities
Child terms with annotated genes: Protein homeostasis > proteolysis > metallopeptidase activities > FtsH endopeptidase activities > FtsH mitochondrial protease complexes > component FtsH4/11 (3); Protein homeostasis > proteolysis > metallopeptidase activities > FtsH endopeptidase activities > FtsH mitochondrial protease complexes > FtsH3/10 matrix-AAA protease heterodimers (4)
